AGORA2 Bacillus megaterium WSH 002: Glutamate metabolism
Organism: Bacillus megaterium WSH 002
12 reactions and 15 genes.

1. 1-pyrroline-5-carboxylate dehydrogenase (P5CD), EC 1.5.1.12
   1-Pyrroline-5-carboxylate + 2 H2O + NAD+ => L-glutamate + H+ + NADH  (cytosol)
   Genes: BMWSH_RS21825 or BMWSH_RS07145
   MetaNetX MNXR69619

2. Glutamine Synthetase (GLNS), EC 6.3.1.2
   ATP + L-glutamate + Ammonium => ADP + L-glutamine + H+ + phosphate  (cytosol)
   Genes: 1006007.3.1184_18.peg
   Rhea 16172; KEGG R00253; MetaNetX MNXR100024

3. glutaminase (GLUN), EC 1.4.1.13, 1.4.7.1, 3.5.1.2, 3.5.1.38, 4.3.3.6, 6.3.4.2, 6.3.5.2, 6.3.5.4, 6.3.5.5
   L-glutamine + H2O => L-glutamate + Ammonium  (cytosol)
   Genes: 1006007.3.4529.peg
   Rhea 15892; KEGG R00256; MetaNetX MNXR100030

4. Glutamate Decarboxylase (GLUDC), EC 4.1.1.15
   L-glutamate + H+ => 4-Aminobutanoate + CO2  (cytosol)
   Genes: BMWSH_RS13345
   Rhea 17788; KEGG R00261; MetaNetX MNXR95942

5. 4-aminobutyrate transaminase (ABTA), EC 2.6.1.19
   4-Aminobutanoate + 2-Oxoglutarate => L-glutamate + Succinic semialdehyde  (cytosol)
   Genes: BMWSH_RS05960 or BMWSH_RS03155

6. glutamate dehydrogenase (NAD) (GLUDxi), EC 1.4.1.4
   L-glutamate + H2O + NAD+ => 2-Oxoglutarate + H+ + NADH + Ammonium  (cytosol)
   Genes: 1006007.3.2868_6.peg
   MetaNetX MNXR82979

7. D-alanine transaminase (ALATA_D), EC 2.6.1.21
   2-Oxoglutarate + D-alanine <=> D-Glutamate + Pyruvate  (cytosol)
   Genes: BMWSH_RS06160
   MetaNetX MNXR629

8. glutamate racemase (GLUR), EC 5.1.1.3
   D-Glutamate <=> L-glutamate  (cytosol)
   Genes: 1006007.3.567.peg
   MetaNetX MNXR31606

9. glutamate dehydrogenase (NADP) (GLUDy), EC 1.4.1.4
   L-glutamate + H2O + NADP+ <=> 2-Oxoglutarate + H+ + NADPH + Ammonium  (cytosol)
   Genes: 1006007.3.2868_2.peg
   MetaNetX MNXR82980

10. L-Glutamate:NADP+ oxidoreductase (transaminating) (GLUOX), EC 1.4.1.13
   2 L-glutamate + NADP+ <=> 2-Oxoglutarate + L-glutamine + H+ + NADPH  (cytosol)
   Genes: BMWSH_RS15210 and BMWSH_RS15205
   MetaNetX MNXR31609

11. glutamate synthase (NADH2) (GLUSx), EC 1.4.1.13
   2-Oxoglutarate + L-glutamine + H+ + NADH => 2 L-glutamate + NAD+  (cytosol)
   Genes: 1006007.3.3242_2.peg or 1006007.3.3243_1.peg
   MetaNetX MNXR31608

12. 1-pyrroline-5-carboxylate dehydrogenase (PUTA3), EC 1.5.1.12
   L-Glutamate 5-semialdehyde + H2O + NAD+ => L-glutamate + 2 H+ + NADH  (cytosol)
   Genes: BMWSH_RS07145 or BMWSH_RS21825
   MetaNetX MNXR32297

Genes: BMWSH_RS05960, BMWSH_RS03155, BMWSH_RS06160, 1006007.3.1184_18.peg, BMWSH_RS13345, 1006007.3.2868_6.peg, 1006007.3.2868_2.peg, 1006007.3.4529.peg, BMWSH_RS15210, BMWSH_RS15205, 1006007.3.567.peg, 1006007.3.3242_2.peg, 1006007.3.3243_1.peg, BMWSH_RS21825, BMWSH_RS07145